Acetyl-CoA biosynthesis in Rodentibacter mrazii

Class: Metabolic intermediate biosynthesis. Proteins placed by automatic annotation (unreviewed entries).

Sub-pathway: acetyl-CoA from acetate
Step 1 of 2: acetate kinase (EC 2.7.2.1). Genes: ackA (BKK47_04690, A0A1V3IGE8)
  acetate + ATP = acetyl phosphate + ADP [RHEA:11352]
Step 2 of 2: phosphate acetyltransferase (EC 2.3.1.8). Genes: BKK47_04685 (A0A1V3IHE1)
  acetyl-CoA + phosphate = acetyl phosphate + CoA [RHEA:19521]
